A KEGG organism pathway
Organism: Christiangramia flava (Prokaryotes > Bacteria > Bacteroidota > Christiangramia)
Projected from a reference pathway through KEGG orthologs, so not all of it need apply to this organism.

[Reactions]
- 3-[(3aS,4S,5R,7aS)-5-Hydroxy-7a-methyl-1-oxooctahydro-1H-inden-4-yl]-3-oxopropanoyl-CoA => Acetyl-CoA + (3aS,4S,5R,7aS)-5-Hydroxy-7a-methyl-1-oxooctahydro-1H-indene-4-carboxyl-CoA. 3-[(3aS,4S,5R,7aS)-5-Hydroxy-7a-methyl-1-oxooctahydro-1H-inden-4-yl]-3-oxopropanoyl-CoA + CoA <=> (3aS,4S,5R,7aS)-5-Hydroxy-7a-methyl-1-oxooctahydro-1H-indene-4-carboxyl-CoA + Acetyl-CoA (R13479, EC 2.3.1.16). Catalysed by acetyl-CoA acyltransferase: GRFL_2927.
- 9-Carboxy-6-methyl-3,7-dioxononanoyl-CoA => Acetyl-CoA + 7-Carboxy-4-methyl-5-oxoheptanoyl-CoA. 9-Carboxy-6-methyl-3,7-dioxononanoyl-CoA + CoA <=> 7-Carboxy-4-methyl-5-oxoheptanoyl-CoA + Acetyl-CoA (R13483, EC 2.3.1.16). Catalysed by acetyl-CoA acyltransferase: GRFL_2927.
- 3,24-Dioxocholest-4-en-26-oyl-CoA => Propanoyl-CoA + 3-Oxochol-4-en-24-oyl-CoA. 3,24-Dioxocholest-4-en-26-oyl-CoA + CoA <=> 3-Oxochol-4-en-24-oyl-CoA + Propanoyl-CoA (R13467, EC 2.3.1.16). Catalysed by acetyl-CoA acyltransferase: GRFL_2927.
- 3,22-Dioxochol-4-en-24-oyl-CoA => Acetyl-CoA + 3-Oxopregnene-20-carboxyl-CoA. 3,22-Dioxochol-4-en-24-oyl-CoA + CoA <=> 3-Oxopregnene-20-carboxyl-CoA + Acetyl-CoA (R13471, EC 2.3.1.16). Catalysed by acetyl-CoA acyltransferase: GRFL_2927.

This pathway is Steroid degradation - Christiangramia flava.
KEGG pathway gfl00984
Class: Metabolism > Xenobiotics biodegradation and metabolism
